A KEGG organism pathway
Organism: Streptococcus ruminicola (Prokaryotes > Bacteria > Bacilli > Streptococcus)
The steps and any description are KEGG's general ones. This genome's genes are matched to them by orthology.

Reactions
- 2-Oxo-3-hydroxy-4-phosphobutanoate <=> O-Phospho-4-hydroxy-L-threonine. O-Phospho-4-hydroxy-L-threonine + 2-Oxoglutarate <=> 2-Oxo-3-hydroxy-4-phosphobutanoate + L-Glutamate (R05085, EC 2.6.1.52). Catalysed by phosphoserine aminotransferase: serC (GPZ88_02130).
- D-Ribose 5-phosphate + D-Glyceraldehyde 3-phosphate + L-Glutamine => Pyridoxal phosphate. D-Ribose 5-phosphate + D-Glyceraldehyde 3-phosphate + L-Glutamine <=> Pyridoxal phosphate + L-Glutamate + 3 H2O + Orthophosphate (R10089, EC 4.3.3.6). Catalysed by pyridoxal 5'-phosphate synthase pdxS subunit: pdxS (GPZ88_09355); pyridoxal 5'-phosphate synthase pdxT subunit: pdxT (GPZ88_09350).
- O-Phospho-4-hydroxy-L-threonine => 4-Hydroxy-L-threonine. O-Phospho-4-hydroxy-L-threonine + H2O <=> 4-Hydroxy-L-threonine + Orthophosphate (R05086, EC 4.2.3.1). Catalysed by threonine synthase: GPZ88_04715.
- Pyridoxal => Pyridoxal phosphate. ATP + Pyridoxal <=> ADP + Pyridoxal phosphate (R00174, EC 2.7.1.35). Catalysed by pyridoxine kinase: GPZ88_05965, GPZ88_09035.
- Pyridoxine => Pyridoxine phosphate. ATP + Pyridoxine <=> ADP + Pyridoxine phosphate (R01909, EC 2.7.1.35). Catalysed by pyridoxine kinase: GPZ88_05965, GPZ88_09035.
- Pyridoxamine => Pyridoxamine phosphate. ATP + Pyridoxamine <=> ADP + Pyridoxamine phosphate (R02493, EC 2.7.1.35). Catalysed by pyridoxine kinase: GPZ88_05965, GPZ88_09035.

Name of this pathway: Vitamin B6 metabolism - Streptococcus ruminicola
KEGG pathway srum00750
Class: Metabolism > Metabolism of cofactors and vitamins

Modules complete in this genome
- Pyridoxal phosphate biosynthesis, R5P + glyceraldehyde-3P + glutamine => pyridoxal-P (M00916)
